# RNA biosynthesis > transcriptional regulation > transcription factor (ARID)

Organism: Populus trichocarpa
Source: MapMan bin assignment (PLAZA 5.0)

Genes assigned to this bin (9):
- LOC18098177 (AT-rich interactive domain-containing protein 6)
- LOC18099714 (AT-rich interactive domain-containing protein 6)
- LOC7457349 (AT-rich interactive domain-containing protein 2)
- LOC7458186 (AT-rich interactive domain-containing protein 2)
- LOC7472756 (AT-rich interactive domain-containing protein 2)
- LOC7474547 (AT-rich interactive domain-containing protein 5)
- LOC7489055 (AT-rich interactive domain-containing protein 6)
- LOC7490742 (AT-rich interactive domain-containing protein 5)
- LOC7494094 (AT-rich interactive domain-containing protein 2)

Identifier: 15.5.25
Parent bin: RNA biosynthesis > transcriptional regulation
